Tetrapisispora_blattae (Yeast-Species-GEMs, models): Reactions with no subsystem (part 6 of 11)
Organism: Henningerozyma blattae
1863 reactions and 353 genes.

- protoporphyrinogen [cytoplasm] <=> protoporphyrinogen [mitochondrion]. protoporphyrinogen IX transport, no gene assigned.
- PRPP [cytoplasm] <=> PRPP [mitochondrion]. PRPP transport, no gene assigned.
- 5-amino-6-(5-phosphoribitylamino)uracil + H2O => 5-amino-6-(D-ribitylamino)uracil + phosphate in the cytoplasm. pyrimidine phosphatase, no gene assigned.
- diphosphate [cytoplasm] <=> diphosphate [mitochondrion]. pyrophosphate transport, no gene assigned.
- riboflavin [extracellular] => riboflavin [cytoplasm]. riboflavin transport, encoded by MCH5.
- D-ribose [extracellular] => D-ribose [cytoplasm]. ribose transporter, encoded by Tetrapisispora_blattae@Seq_1400 or HXT7 or HXT4.
- squalene [cytoplasm] <=> squalene [endoplasmic reticulum]. squalene transport, no gene assigned.
- (S)-2,3-epoxysqualene [endoplasmic reticulum] <=> (S)-2,3-epoxysqualene [cytoplasm]. squalene-2,3-epoxide transport, no gene assigned.
- H2O + TMP => phosphate + thiamine in the cytoplasm. thiamin phosphatase, encoded by DIA3.
- ATP + TMP => ADP + TDP in the cytoplasm. thiamine-phosphate kinase, no gene assigned.
- TDP [cytoplasm] => TDP [mitochondrion]. thiamine diphosphate transport, encoded by TPC1.
- trehalose [cytoplasm] <=> trehalose [vacuole]. trehalose vacuolar transport, no gene assigned.
- tryptophol [cytoplasm] <=> tryptophol [extracellular]. tryptophol transport, no gene assigned.
- tryptophol [cytoplasm] <=> tryptophol [mitochondrion]. tryptophol transport, no gene assigned.
- H2O [cytoplasm] <=> H2O [endoplasmic reticulum]. water diffusion, encoded by AQY1.
- H2O [cytoplasm] <=> H2O [Golgi]. water diffusion, no gene assigned.
- H2O [cytoplasm] <=> H2O [mitochondrion]. water diffusion, no gene assigned.
- H2O [cytoplasm] <=> H2O [nucleus]. water diffusion, no gene assigned.
- H2O [cytoplasm] <=> H2O [peroxisome]. water diffusion, no gene assigned.
- H2O [cytoplasm] <=> H2O [vacuole]. water diffusion, no gene assigned.
- 9H-xanthine [extracellular] <=> 9H-xanthine [cytoplasm]. xanthine transport, no gene assigned.
- 9H-xanthine + PRPP => diphosphate + xanthosine-5-phosphate in the cytoplasm. xanthine phosphoribosyltransferase (EC 2.4.2.-), encoded by XPT1.
- H2O + xanthosine-5-phosphate => phosphate + xanthosine in the cytoplasm. 5'-nucleotidase (XMP), no gene assigned.
- xanthosine [extracellular] => xanthosine [cytoplasm]. xanthosine transport, no gene assigned.
- CoA [cytoplasm] <=> CoA [lipid particle]. coenzyme A: cytoplasm to LP, no gene assigned.
- H+ [cytoplasm] => H+ [mitochondrion]. proton leak, no gene assigned.
- 14-demethyllanosterol [extracellular] <=> 14-demethyllanosterol [cytoplasm]. 14-demethyllanosterol transport, no gene assigned.
- octanoate [extracellular] <=> octanoate [cytoplasm]. octanoate (n-C8:0) transport, no gene assigned.
- octanoate [cytoplasm] <=> octanoate [peroxisome]. fatty acid transport, no gene assigned.
- decanoate [extracellular] <=> decanoate [cytoplasm]. decanoate (n-C10:0) transport, no gene assigned.
- decanoate [cytoplasm] <=> decanoate [peroxisome]. fatty acid transport, no gene assigned.
- laurate [extracellular] <=> laurate [cytoplasm]. laurate (n-C12:0) transport, no gene assigned.
- laurate [cytoplasm] <=> laurate [peroxisome]. fatty acid transport, encoded by PXA2 and PXA1.
- laurate [cytoplasm] <=> laurate [endoplasmic reticulum membrane]. laurate transport, cytoplasm-ER membrane, no gene assigned.
- laurate [endoplasmic reticulum membrane] <=> laurate [lipid particle]. laurate transport, ER membrane-lipid particle, no gene assigned.
- butyrate [extracellular] <=> butyrate [cytoplasm]. butyrate (n-C4:0) transport, encoded by AQR1.
- butyrate [cytoplasm] <=> butyrate [peroxisome]. butyrate (n-C4:0) transport, cytoplasm-peroxisome, no gene assigned.
- hexanoate [extracellular] <=> hexanoate [cytoplasm]. hexanoate (n-C6:0) transport, encoded by AQR1.
- hexanoate [cytoplasm] <=> hexanoate [peroxisome]. hexanoate (n-C6:0) transport, cytoplasm-peroxisome, no gene assigned.
- oleate [extracellular] <=> oleate [cytoplasm]. octadecenoate (n-C18:1) transport, no gene assigned.
- oleate => 0.281459 fatty acid backbone + 0.282467 C18:1 chain in the cytoplasm. oleate [cytoplasm] SLIME rxn, no gene assigned. NOTES: pseudo-reaction part of the SLIMEr formalism (PR #112); units in mg/gDWh
- oleate [cytoplasm] <=> oleate [peroxisome]. octadecenoate (n-C18:1) transport, cytoplasm-peroxisome, encoded by PXA2 and PXA1.
- oleate [cytoplasm] <=> oleate [endoplasmic reticulum membrane]. oleate transport, cytoplasm-ER membrane, no gene assigned.
- oleate [cytoplasm] <=> oleate [lipid particle]. octadecenoate (n-C18:1) transport, cytoplasm-lipid particle, no gene assigned.
- oleate [cell envelope] <=> oleate [cytoplasm]. oleate transport, cell envelope-cytoplasm, no gene assigned.
- oleate [cytoplasm] <=> oleate [mitochondrion]. oleate transport, no gene assigned. NOTES: added after Gapfilling (PR #185); MNXR99110
- malonyl-CoA [cytoplasm] <=> malonyl-CoA [endoplasmic reticulum membrane]. malonyl-CoA transport, cytoplasm-ER membrane, no gene assigned.
- lauroyl-CoA [cytoplasm] <=> lauroyl-CoA [endoplasmic reticulum membrane]. lauroyl-CoA transport, cytoplasm-ER membrane, no gene assigned.
- myristoyl-CoA [cytoplasm] <=> myristoyl-CoA [endoplasmic reticulum membrane]. myristoyl-CoA transport, cytoplasm-ER membrane, no gene assigned.
- palmitoyl-CoA [cytoplasm] <=> palmitoyl-CoA [endoplasmic reticulum membrane]. palmitoyl-CoA transport, cytoplasm-ER membrane, no gene assigned.
- palmitoleoyl-CoA(4-) [cytoplasm] <=> palmitoleoyl-CoA(4-) [endoplasmic reticulum membrane]. palmitoleoyl-CoA transport, cytoplasm-ER membrane, no gene assigned.
- stearoyl-CoA [cytoplasm] <=> stearoyl-CoA [endoplasmic reticulum membrane]. stearoyl-CoA transport, cytoplasm-ER membrane, no gene assigned.
- stearoyl-CoA + sn-2-acyl-1-lysophosphatidylinositol (16:1) <=> CoA + 1-phosphatidyl-1D-myo-inositol (1-18:0, 2-16:1) in the endoplasmic reticulum membrane. lysoPI acyltransferase (1-18:0, 2-16:1), ER membrane (EC 2.3.-.-), encoded by CST26.
- 1-phosphatidyl-1D-myo-inositol (1-18:0, 2-16:1) [cytoplasm] <=> 1-phosphatidyl-1D-myo-inositol (1-18:0, 2-16:1) [endoplasmic reticulum membrane]. 1-phosphatidyl-1D-myo-inositol (1-18:0, 2-16:1) transport, cytoplasm-ER membrane, no gene assigned.
- 1-phosphatidyl-1D-myo-inositol (1-18:0, 2-16:1) [endoplasmic reticulum membrane] <=> 1-phosphatidyl-1D-myo-inositol (1-18:0, 2-16:1) [Golgi membrane]. 1-phosphatidyl-1D-myo-inositol (1-18:0, 2-16:1) transport, ER membrane-Golgi membrane, no gene assigned.
- ceramide-1 (C24) [Golgi] + 1-phosphatidyl-1D-myo-inositol (1-18:0, 2-16:1) [Golgi membrane] => inositol-P-ceramide A (C24) [Golgi] + diglyceride (1-18:0, 2-16:1) [Golgi membrane]. IPC synthase (PI (1-18:0, 2-16:1) ceramide-1 (C24)) (EC 2.-.-.-), encoded by KEI1 and AUR1.
- inositol-P-ceramide A (C24) [Golgi] => 0.894264 inositol-P-ceramide backbone [Golgi] + 0.284483 C18:0 chain [cytoplasm] + 0.368644 C24:0 chain [cytoplasm]. inositol-P-ceramide A (C24) [Golgi] SLIME rxn, no gene assigned. NOTES: pseudo-reaction part of the SLIMEr formalism (PR #112); units in mg/gDWh
- inositol-P-ceramide A (C24) [Golgi] <=> inositol-P-ceramide A (C24) [endoplasmic reticulum]. IPC transport, no gene assigned.
- ceramide-1 (C26) [Golgi] + 1-phosphatidyl-1D-myo-inositol (1-18:0, 2-16:1) [Golgi membrane] => inositol-P-ceramide A (C26) [Golgi] + diglyceride (1-18:0, 2-16:1) [Golgi membrane]. IPC synthase (PI (1-18:0, 2-16:1) ceramide-1 (C26)) (EC 2.-.-.-), encoded by KEI1 and AUR1.
- inositol-P-ceramide A (C26) [Golgi] => 0.922318 inositol-P-ceramide backbone [Golgi] + 0.284483 C18:0 chain [cytoplasm] + 0.396698 C26:0 chain [cytoplasm]. inositol-P-ceramide A (C26) [Golgi] SLIME rxn, no gene assigned. NOTES: pseudo-reaction part of the SLIMEr formalism (PR #112); units in mg/gDWh
- inositol-P-ceramide A (C26) [Golgi] <=> inositol-P-ceramide A (C26) [endoplasmic reticulum]. IPC transport, no gene assigned.
- ceramide-2 (C24) [Golgi] + 1-phosphatidyl-1D-myo-inositol (1-18:0, 2-16:1) [Golgi membrane] => inositol-P-ceramide B (C24) [Golgi] + diglyceride (1-18:0, 2-16:1) [Golgi membrane]. IPC synthase (PI (1-18:0, 2-16:1) ceramide-2 (C24)) (EC 2.-.-.-), encoded by KEI1 and AUR1.
- inositol-P-ceramide B (C24) [Golgi] => 0.910264 inositol-P-ceramide backbone [Golgi] + 0.284483 C18:0 chain [cytoplasm] + 0.368644 C24:0 chain [cytoplasm]. inositol-P-ceramide B (C24) [Golgi] SLIME rxn, no gene assigned. NOTES: pseudo-reaction part of the SLIMEr formalism (PR #112); units in mg/gDWh
- inositol-P-ceramide B (C24) [Golgi] <=> inositol-P-ceramide B (C24) [endoplasmic reticulum]. IPC transport, no gene assigned.
- ceramide-2 (C26) [Golgi] + 1-phosphatidyl-1D-myo-inositol (1-18:0, 2-16:1) [Golgi membrane] => inositol-P-ceramide B (C26) [Golgi] + diglyceride (1-18:0, 2-16:1) [Golgi membrane]. IPC synthase (PI (1-18:0, 2-16:1) ceramide-2 (C26)) (EC 2.-.-.-), encoded by KEI1 and AUR1.
- inositol-P-ceramide B (C26) [Golgi] => 0.938317 inositol-P-ceramide backbone [Golgi] + 0.284483 C18:0 chain [cytoplasm] + 0.396698 C26:0 chain [cytoplasm]. inositol-P-ceramide B (C26) [Golgi] SLIME rxn, no gene assigned. NOTES: pseudo-reaction part of the SLIMEr formalism (PR #112); units in mg/gDWh
- inositol-P-ceramide B (C26) [Golgi] <=> inositol-P-ceramide B (C26) [endoplasmic reticulum]. IPC transport, no gene assigned.
- ceramide-4 (C24) [Golgi] + 1-phosphatidyl-1D-myo-inositol (1-18:0, 2-16:1) [Golgi membrane] => inositol-P-ceramide D (C24) [Golgi] + diglyceride (1-18:0, 2-16:1) [Golgi membrane]. IPC synthase (PI (1-18:0, 2-16:1) ceramide-4 (C24)) (EC 2.-.-.-), encoded by KEI1 and AUR1.
- inositol-P-ceramide D (C24) [Golgi] => 0.942262 inositol-P-ceramide backbone [Golgi] + 0.284483 C18:0 chain [cytoplasm] + 0.368644 C24:0 chain [cytoplasm]. inositol-P-ceramide D (C24) [Golgi] SLIME rxn, no gene assigned. NOTES: pseudo-reaction part of the SLIMEr formalism (PR #112); units in mg/gDWh
- inositol-P-ceramide D (C24) [Golgi] <=> inositol-P-ceramide D (C24) [endoplasmic reticulum]. IPC transport, no gene assigned.
- ceramide-4 (C26) [Golgi] + 1-phosphatidyl-1D-myo-inositol (1-18:0, 2-16:1) [Golgi membrane] => inositol-P-ceramide D (C26) [Golgi] + diglyceride (1-18:0, 2-16:1) [Golgi membrane]. IPC synthase (PI (1-18:0, 2-16:1) ceramide-4 (C26)) (EC 2.-.-.-), encoded by KEI1 and AUR1.
- inositol-P-ceramide D (C26) [Golgi] => 0.970316 inositol-P-ceramide backbone [Golgi] + 0.284483 C18:0 chain [cytoplasm] + 0.396698 C26:0 chain [cytoplasm]. inositol-P-ceramide D (C26) [Golgi] SLIME rxn, no gene assigned. NOTES: pseudo-reaction part of the SLIMEr formalism (PR #112); units in mg/gDWh
- inositol-P-ceramide D (C26) [Golgi] <=> inositol-P-ceramide D (C26) [endoplasmic reticulum]. IPC transport, no gene assigned.
- 1-phosphatidyl-1D-myo-inositol (1-18:0, 2-16:1) [endoplasmic reticulum membrane] <=> 1-phosphatidyl-1D-myo-inositol (1-18:0, 2-16:1) [vacuolar membrane]. 1-phosphatidyl-1D-myo-inositol (1-18:0, 2-16:1) transport, ER membrane-vacuolar membrane, no gene assigned.
- 1-phosphatidyl-1D-myo-inositol (1-18:0, 2-16:1) [endoplasmic reticulum membrane] <=> 1-phosphatidyl-1D-myo-inositol (1-18:0, 2-16:1) [cell envelope]. 1-phosphatidyl-1D-myo-inositol (1-18:0, 2-16:1) transport, ER membrane-cell envelope, no gene assigned.
- 1-phosphatidyl-1D-myo-inositol (1-18:0, 2-16:1) [endoplasmic reticulum membrane] <=> 1-phosphatidyl-1D-myo-inositol (1-18:0, 2-16:1) [nucleus]. 1-phosphatidyl-1D-myo-inositol (1-18:0, 2-16:1) transport, ER membrane-nucleus, no gene assigned.
- stearoyl-CoA + sn-2-acyl-1-lysophosphatidylinositol (18:1) <=> CoA + 1-phosphatidyl-1D-myo-inositol (1-18:0, 2-18:1) in the endoplasmic reticulum membrane. lysoPI acyltransferase (1-18:0, 2-18:1), ER membrane (EC 2.3.-.-), encoded by CST26.
- 1-phosphatidyl-1D-myo-inositol (1-18:0, 2-18:1) [cytoplasm] <=> 1-phosphatidyl-1D-myo-inositol (1-18:0, 2-18:1) [endoplasmic reticulum membrane]. 1-phosphatidyl-1D-myo-inositol (1-18:0, 2-18:1) transport, cytoplasm-ER membrane, no gene assigned.
- 1-phosphatidyl-1D-myo-inositol (1-18:0, 2-18:1) [endoplasmic reticulum membrane] <=> 1-phosphatidyl-1D-myo-inositol (1-18:0, 2-18:1) [Golgi membrane]. 1-phosphatidyl-1D-myo-inositol (1-18:0, 2-18:1) transport, ER membrane-Golgi membrane, no gene assigned.
- ceramide-1 (C24) [Golgi] + 1-phosphatidyl-1D-myo-inositol (1-18:0, 2-18:1) [Golgi membrane] => inositol-P-ceramide A (C24) [Golgi] + diglyceride (1-18:0, 2-18:1) [Golgi membrane]. IPC synthase (PI (1-18:0, 2-18:1) ceramide-1 (C24)) (EC 2.-.-.-), encoded by KEI1 and AUR1.
- ceramide-1 (C26) [Golgi] + 1-phosphatidyl-1D-myo-inositol (1-18:0, 2-18:1) [Golgi membrane] => inositol-P-ceramide A (C26) [Golgi] + diglyceride (1-18:0, 2-18:1) [Golgi membrane]. IPC synthase (PI (1-18:0, 2-18:1) ceramide-1 (C26)) (EC 2.-.-.-), encoded by KEI1 and AUR1.
- ceramide-2 (C24) [Golgi] + 1-phosphatidyl-1D-myo-inositol (1-18:0, 2-18:1) [Golgi membrane] => inositol-P-ceramide B (C24) [Golgi] + diglyceride (1-18:0, 2-18:1) [Golgi membrane]. IPC synthase (PI (1-18:0, 2-18:1) ceramide-2 (C24)) (EC 2.-.-.-), encoded by KEI1 and AUR1.
- ceramide-2 (C26) [Golgi] + 1-phosphatidyl-1D-myo-inositol (1-18:0, 2-18:1) [Golgi membrane] => inositol-P-ceramide B (C26) [Golgi] + diglyceride (1-18:0, 2-18:1) [Golgi membrane]. IPC synthase (PI (1-18:0, 2-18:1) ceramide-2 (C26)) (EC 2.-.-.-), encoded by KEI1 and AUR1.
- ceramide-4 (C24) [Golgi] + 1-phosphatidyl-1D-myo-inositol (1-18:0, 2-18:1) [Golgi membrane] => inositol-P-ceramide D (C24) [Golgi] + diglyceride (1-18:0, 2-18:1) [Golgi membrane]. IPC synthase (PI (1-18:0, 2-18:1) ceramide-4 (C24)) (EC 2.-.-.-), encoded by KEI1 and AUR1.
- ceramide-4 (C26) [Golgi] + 1-phosphatidyl-1D-myo-inositol (1-18:0, 2-18:1) [Golgi membrane] => inositol-P-ceramide D (C26) [Golgi] + diglyceride (1-18:0, 2-18:1) [Golgi membrane]. IPC synthase (PI (1-18:0, 2-18:1) ceramide-4 (C26)) (EC 2.-.-.-), encoded by KEI1 and AUR1.
- 1-phosphatidyl-1D-myo-inositol (1-18:0, 2-18:1) [endoplasmic reticulum membrane] <=> 1-phosphatidyl-1D-myo-inositol (1-18:0, 2-18:1) [vacuolar membrane]. 1-phosphatidyl-1D-myo-inositol (1-18:0, 2-18:1) transport, ER membrane-vacuolar membrane, no gene assigned.
- 1-phosphatidyl-1D-myo-inositol (1-18:0, 2-18:1) [endoplasmic reticulum membrane] <=> 1-phosphatidyl-1D-myo-inositol (1-18:0, 2-18:1) [cell envelope]. 1-phosphatidyl-1D-myo-inositol (1-18:0, 2-18:1) transport, ER membrane-cell envelope, no gene assigned.
- 1-phosphatidyl-1D-myo-inositol (1-18:0, 2-18:1) [endoplasmic reticulum membrane] <=> 1-phosphatidyl-1D-myo-inositol (1-18:0, 2-18:1) [nucleus]. 1-phosphatidyl-1D-myo-inositol (1-18:0, 2-18:1) transport, ER membrane-nucleus, no gene assigned.
- oleoyl-CoA [cytoplasm] <=> oleoyl-CoA [endoplasmic reticulum membrane]. oleoyl-CoA transport, cytoplasm-ER membrane, no gene assigned.
- H+ [cytoplasm] <=> H+ [endoplasmic reticulum membrane]. H+ transport, cytoplasm-ER membrane, no gene assigned.
- H2O [cytoplasm] <=> H2O [endoplasmic reticulum membrane]. H2O transport, cytoplasm-ER membrane, encoded by AQY1.
- CO2 [cytoplasm] <=> CO2 [endoplasmic reticulum membrane]. CO2 transport, cytoplasm-ER membrane, no gene assigned.
- CoA [cytoplasm] <=> CoA [endoplasmic reticulum membrane]. coenzyme A transport, cytoplasm-ER membrane, no gene assigned.
- NADPH [cytoplasm] <=> NADPH [endoplasmic reticulum membrane]. NADPH transport, cytoplasm-ER membrane, no gene assigned.
- oxygen [cytoplasm] <=> oxygen [endoplasmic reticulum membrane]. O2 transport, cytoplasm-ER membrane, no gene assigned.
- NADH [cytoplasm] <=> NADH [endoplasmic reticulum membrane]. NADH transport, cytoplasm-ER membrane, no gene assigned.
- NAD [cytoplasm] <=> NAD [endoplasmic reticulum membrane]. NAD transport, cytoplasm-ER membrane, no gene assigned.
- glycerol 3-phosphate [cytoplasm] <=> glycerol 3-phosphate [endoplasmic reticulum membrane]. glycerol 3-phosphate transport, cytoplasm-ER membrane, no gene assigned.
- diphosphate [cytoplasm] <=> diphosphate [endoplasmic reticulum membrane]. diphosphate transport, cytoplasm-ER membrane, no gene assigned.
- phosphate [cytoplasm] <=> phosphate [endoplasmic reticulum membrane]. phosphate transport, cytoplasm-ER membrane, no gene assigned.
- CTP [cytoplasm] <=> CTP [endoplasmic reticulum membrane]. CTP transport, cytoplasm-ER membrane, no gene assigned.
- CMP [cytoplasm] <=> CMP [endoplasmic reticulum membrane]. CMP transport, cytoplasm-ER membrane, no gene assigned.
- CDP-ethanolamine [cytoplasm] <=> CDP-ethanolamine [endoplasmic reticulum membrane]. CDP-ethanolamine transport, cytoplasm-ER membrane, no gene assigned.
- CDP-choline [cytoplasm] <=> CDP-choline [endoplasmic reticulum membrane]. CDP-choline transport, cytoplasm-ER membrane, no gene assigned.
- ATP [cytoplasm] <=> ATP [endoplasmic reticulum membrane]. ATP transport, cytoplasm-ER membrane, no gene assigned.
- AMP [cytoplasm] <=> AMP [endoplasmic reticulum membrane]. AMP transport, cytoplasm-ER membrane, no gene assigned.
- 1-phosphatidyl-1D-myo-inositol (1-16:0, 2-16:1) [cytoplasm] <=> 1-phosphatidyl-1D-myo-inositol (1-16:0, 2-16:1) [endoplasmic reticulum membrane]. 1-phosphatidyl-1D-myo-inositol (1-16:0, 2-16:1) transport, cytoplasm-ER membrane, no gene assigned.
- 1-phosphatidyl-1D-myo-inositol (1-16:0, 2-16:1) [endoplasmic reticulum membrane] <=> 1-phosphatidyl-1D-myo-inositol (1-16:0, 2-16:1) [Golgi membrane]. 1-phosphatidyl-1D-myo-inositol (1-16:0, 2-16:1) transport, ER membrane-Golgi membrane, no gene assigned.
- ceramide-1 (C24) [Golgi] + 1-phosphatidyl-1D-myo-inositol (1-16:0, 2-16:1) [Golgi membrane] => inositol-P-ceramide A (C24) [Golgi] + diglyceride (1-16:0, 2-16:1) [Golgi membrane]. IPC synthase (PI (1-16:0, 2-16:1) ceramide-1 (C24)) (EC 2.-.-.-), encoded by KEI1 and AUR1.
- ceramide-1 (C26) [Golgi] + 1-phosphatidyl-1D-myo-inositol (1-16:0, 2-16:1) [Golgi membrane] => inositol-P-ceramide A (C26) [Golgi] + diglyceride (1-16:0, 2-16:1) [Golgi membrane]. IPC synthase (PI (1-16:0, 2-16:1) ceramide-1 (C26)) (EC 2.-.-.-), encoded by KEI1 and AUR1.
- ceramide-2 (C24) [Golgi] + 1-phosphatidyl-1D-myo-inositol (1-16:0, 2-16:1) [Golgi membrane] => inositol-P-ceramide B (C24) [Golgi] + diglyceride (1-16:0, 2-16:1) [Golgi membrane]. IPC synthase (PI (1-16:0, 2-16:1) ceramide-2 (C24)) (EC 2.-.-.-), encoded by KEI1 and AUR1.
- ceramide-2 (C26) [Golgi] + 1-phosphatidyl-1D-myo-inositol (1-16:0, 2-16:1) [Golgi membrane] => inositol-P-ceramide B (C26) [Golgi] + diglyceride (1-16:0, 2-16:1) [Golgi membrane]. IPC synthase (PI (1-16:0, 2-16:1) ceramide-2 (C26)) (EC 2.-.-.-), encoded by KEI1 and AUR1.
- ceramide-4 (C24) [Golgi] + 1-phosphatidyl-1D-myo-inositol (1-16:0, 2-16:1) [Golgi membrane] => inositol-P-ceramide D (C24) [Golgi] + diglyceride (1-16:0, 2-16:1) [Golgi membrane]. IPC synthase (PI (1-16:0, 2-16:1) ceramide-4 (C24)) (EC 2.-.-.-), encoded by KEI1 and AUR1.
- ceramide-4 (C26) [Golgi] + 1-phosphatidyl-1D-myo-inositol (1-16:0, 2-16:1) [Golgi membrane] => inositol-P-ceramide D (C26) [Golgi] + diglyceride (1-16:0, 2-16:1) [Golgi membrane]. IPC synthase (PI (1-16:0, 2-16:1) ceramide-4 (C26)) (EC 2.-.-.-), encoded by KEI1 and AUR1.
- 1-phosphatidyl-1D-myo-inositol (1-16:0, 2-16:1) [endoplasmic reticulum membrane] <=> 1-phosphatidyl-1D-myo-inositol (1-16:0, 2-16:1) [vacuolar membrane]. 1-phosphatidyl-1D-myo-inositol (1-16:0, 2-16:1) transport, ER membrane-vacuolar membrane, no gene assigned.
- 1-phosphatidyl-1D-myo-inositol (1-16:0, 2-16:1) [endoplasmic reticulum membrane] <=> 1-phosphatidyl-1D-myo-inositol (1-16:0, 2-16:1) [cell envelope]. 1-phosphatidyl-1D-myo-inositol (1-16:0, 2-16:1) transport, ER membrane-cell envelope, no gene assigned.
- 1-phosphatidyl-1D-myo-inositol (1-16:0, 2-16:1) [endoplasmic reticulum membrane] <=> 1-phosphatidyl-1D-myo-inositol (1-16:0, 2-16:1) [nucleus]. 1-phosphatidyl-1D-myo-inositol (1-16:0, 2-16:1) transport, ER membrane-nucleus, no gene assigned.
- 1-phosphatidyl-1D-myo-inositol (1-16:1, 2-16:1) [cytoplasm] <=> 1-phosphatidyl-1D-myo-inositol (1-16:1, 2-16:1) [endoplasmic reticulum membrane]. 1-phosphatidyl-1D-myo-inositol (1-16:1, 2-16:1) transport, cytoplasm-ER membrane, no gene assigned.
- 1-phosphatidyl-1D-myo-inositol (1-16:1, 2-16:1) [endoplasmic reticulum membrane] <=> 1-phosphatidyl-1D-myo-inositol (1-16:1, 2-16:1) [Golgi membrane]. 1-phosphatidyl-1D-myo-inositol (1-16:1, 2-16:1) transport, ER membrane-Golgi membrane, no gene assigned.
- ceramide-1 (C24) [Golgi] + 1-phosphatidyl-1D-myo-inositol (1-16:1, 2-16:1) [Golgi membrane] => inositol-P-ceramide A (C24) [Golgi] + diglyceride (1-16:1, 2-16:1) [Golgi membrane]. IPC synthase (PI (1-16:1, 2-16:1) ceramide-1 (C24)) (EC 2.-.-.-), encoded by KEI1 and AUR1.
- ceramide-1 (C26) [Golgi] + 1-phosphatidyl-1D-myo-inositol (1-16:1, 2-16:1) [Golgi membrane] => inositol-P-ceramide A (C26) [Golgi] + diglyceride (1-16:1, 2-16:1) [Golgi membrane]. IPC synthase (PI (1-16:1, 2-16:1) ceramide-1 (C26)) (EC 2.-.-.-), encoded by KEI1 and AUR1.
- ceramide-2 (C24) [Golgi] + 1-phosphatidyl-1D-myo-inositol (1-16:1, 2-16:1) [Golgi membrane] => inositol-P-ceramide B (C24) [Golgi] + diglyceride (1-16:1, 2-16:1) [Golgi membrane]. IPC synthase (PI (1-16:1, 2-16:1) ceramide-2 (C24)) (EC 2.-.-.-), encoded by KEI1 and AUR1.
- ceramide-2 (C26) [Golgi] + 1-phosphatidyl-1D-myo-inositol (1-16:1, 2-16:1) [Golgi membrane] => inositol-P-ceramide B (C26) [Golgi] + diglyceride (1-16:1, 2-16:1) [Golgi membrane]. IPC synthase (PI (1-16:1, 2-16:1) ceramide-2 (C26)) (EC 2.-.-.-), encoded by KEI1 and AUR1.
- ceramide-4 (C24) [Golgi] + 1-phosphatidyl-1D-myo-inositol (1-16:1, 2-16:1) [Golgi membrane] => inositol-P-ceramide D (C24) [Golgi] + diglyceride (1-16:1, 2-16:1) [Golgi membrane]. IPC synthase (PI (1-16:1, 2-16:1) ceramide-4 (C24)) (EC 2.-.-.-), encoded by KEI1 and AUR1.
- ceramide-4 (C26) [Golgi] + 1-phosphatidyl-1D-myo-inositol (1-16:1, 2-16:1) [Golgi membrane] => inositol-P-ceramide D (C26) [Golgi] + diglyceride (1-16:1, 2-16:1) [Golgi membrane]. IPC synthase (PI (1-16:1, 2-16:1) ceramide-4 (C26)) (EC 2.-.-.-), encoded by KEI1 and AUR1.
- 1-phosphatidyl-1D-myo-inositol (1-16:1, 2-16:1) [endoplasmic reticulum membrane] <=> 1-phosphatidyl-1D-myo-inositol (1-16:1, 2-16:1) [vacuolar membrane]. 1-phosphatidyl-1D-myo-inositol (1-16:1, 2-16:1) transport, ER membrane-vacuolar membrane, no gene assigned.
- 1-phosphatidyl-1D-myo-inositol (1-16:1, 2-16:1) [endoplasmic reticulum membrane] <=> 1-phosphatidyl-1D-myo-inositol (1-16:1, 2-16:1) [cell envelope]. 1-phosphatidyl-1D-myo-inositol (1-16:1, 2-16:1) transport, ER membrane-cell envelope, no gene assigned.
- 1-phosphatidyl-1D-myo-inositol (1-16:1, 2-16:1) [endoplasmic reticulum membrane] <=> 1-phosphatidyl-1D-myo-inositol (1-16:1, 2-16:1) [nucleus]. 1-phosphatidyl-1D-myo-inositol (1-16:1, 2-16:1) transport, ER membrane-nucleus, no gene assigned.
- 1-phosphatidyl-1D-myo-inositol (1-18:1, 2-16:1) [cytoplasm] <=> 1-phosphatidyl-1D-myo-inositol (1-18:1, 2-16:1) [endoplasmic reticulum membrane]. 1-phosphatidyl-1D-myo-inositol (1-18:1, 2-16:1) transport, cytoplasm-ER membrane, no gene assigned.
- 1-phosphatidyl-1D-myo-inositol (1-18:1, 2-16:1) [endoplasmic reticulum membrane] <=> 1-phosphatidyl-1D-myo-inositol (1-18:1, 2-16:1) [Golgi membrane]. 1-phosphatidyl-1D-myo-inositol (1-18:1, 2-16:1) transport, ER membrane-Golgi membrane, no gene assigned.
- ceramide-1 (C24) [Golgi] + 1-phosphatidyl-1D-myo-inositol (1-18:1, 2-16:1) [Golgi membrane] => inositol-P-ceramide A (C24) [Golgi] + diglyceride (1-18:1, 2-16:1) [Golgi membrane]. IPC synthase (PI (1-18:1, 2-16:1) ceramide-1 (C24)) (EC 2.-.-.-), encoded by KEI1 and AUR1.
- ceramide-1 (C26) [Golgi] + 1-phosphatidyl-1D-myo-inositol (1-18:1, 2-16:1) [Golgi membrane] => inositol-P-ceramide A (C26) [Golgi] + diglyceride (1-18:1, 2-16:1) [Golgi membrane]. IPC synthase (PI (1-18:1, 2-16:1) ceramide-1 (C26)) (EC 2.-.-.-), encoded by KEI1 and AUR1.
- ceramide-2 (C24) [Golgi] + 1-phosphatidyl-1D-myo-inositol (1-18:1, 2-16:1) [Golgi membrane] => inositol-P-ceramide B (C24) [Golgi] + diglyceride (1-18:1, 2-16:1) [Golgi membrane]. IPC synthase (PI (1-18:1, 2-16:1) ceramide-2 (C24)) (EC 2.-.-.-), encoded by KEI1 and AUR1.
- ceramide-2 (C26) [Golgi] + 1-phosphatidyl-1D-myo-inositol (1-18:1, 2-16:1) [Golgi membrane] => inositol-P-ceramide B (C26) [Golgi] + diglyceride (1-18:1, 2-16:1) [Golgi membrane]. IPC synthase (PI (1-18:1, 2-16:1) ceramide-2 (C26)) (EC 2.-.-.-), encoded by KEI1 and AUR1.
- ceramide-4 (C24) [Golgi] + 1-phosphatidyl-1D-myo-inositol (1-18:1, 2-16:1) [Golgi membrane] => inositol-P-ceramide D (C24) [Golgi] + diglyceride (1-18:1, 2-16:1) [Golgi membrane]. IPC synthase (PI (1-18:1, 2-16:1) ceramide-4 (C24)) (EC 2.-.-.-), encoded by KEI1 and AUR1.
- ceramide-4 (C26) [Golgi] + 1-phosphatidyl-1D-myo-inositol (1-18:1, 2-16:1) [Golgi membrane] => inositol-P-ceramide D (C26) [Golgi] + diglyceride (1-18:1, 2-16:1) [Golgi membrane]. IPC synthase (PI (1-18:1, 2-16:1) ceramide-4 (C26)) (EC 2.-.-.-), encoded by KEI1 and AUR1.
- 1-phosphatidyl-1D-myo-inositol (1-18:1, 2-16:1) [endoplasmic reticulum membrane] <=> 1-phosphatidyl-1D-myo-inositol (1-18:1, 2-16:1) [vacuolar membrane]. 1-phosphatidyl-1D-myo-inositol (1-18:1, 2-16:1) transport, ER membrane-vacuolar membrane, no gene assigned.
- 1-phosphatidyl-1D-myo-inositol (1-18:1, 2-16:1) [endoplasmic reticulum membrane] <=> 1-phosphatidyl-1D-myo-inositol (1-18:1, 2-16:1) [cell envelope]. 1-phosphatidyl-1D-myo-inositol (1-18:1, 2-16:1) transport, ER membrane-cell envelope, no gene assigned.
- 1-phosphatidyl-1D-myo-inositol (1-18:1, 2-16:1) [endoplasmic reticulum membrane] <=> 1-phosphatidyl-1D-myo-inositol (1-18:1, 2-16:1) [nucleus]. 1-phosphatidyl-1D-myo-inositol (1-18:1, 2-16:1) transport, ER membrane-nucleus, no gene assigned.
- 1-phosphatidyl-1D-myo-inositol (1-16:0, 2-18:1) [cytoplasm] <=> 1-phosphatidyl-1D-myo-inositol (1-16:0, 2-18:1) [endoplasmic reticulum membrane]. 1-phosphatidyl-1D-myo-inositol (1-16:0, 2-18:1) transport, cytoplasm-ER membrane, no gene assigned.
- 1-phosphatidyl-1D-myo-inositol (1-16:0, 2-18:1) [endoplasmic reticulum membrane] <=> 1-phosphatidyl-1D-myo-inositol (1-16:0, 2-18:1) [Golgi membrane]. 1-phosphatidyl-1D-myo-inositol (1-16:0, 2-18:1) transport, ER membrane-Golgi membrane, no gene assigned.
- ceramide-1 (C24) [Golgi] + 1-phosphatidyl-1D-myo-inositol (1-16:0, 2-18:1) [Golgi membrane] => inositol-P-ceramide A (C24) [Golgi] + diglyceride (1-16:0, 2-18:1) [Golgi membrane]. IPC synthase (PI (1-16:0, 2-18:1) ceramide-1 (C24)) (EC 2.-.-.-), encoded by KEI1 and AUR1.
- ceramide-1 (C26) [Golgi] + 1-phosphatidyl-1D-myo-inositol (1-16:0, 2-18:1) [Golgi membrane] => inositol-P-ceramide A (C26) [Golgi] + diglyceride (1-16:0, 2-18:1) [Golgi membrane]. IPC synthase (PI (1-16:0, 2-18:1) ceramide-1 (C26)) (EC 2.-.-.-), encoded by KEI1 and AUR1.
- ceramide-2 (C24) [Golgi] + 1-phosphatidyl-1D-myo-inositol (1-16:0, 2-18:1) [Golgi membrane] => inositol-P-ceramide B (C24) [Golgi] + diglyceride (1-16:0, 2-18:1) [Golgi membrane]. IPC synthase (PI (1-16:0, 2-18:1) ceramide-2 (C24)) (EC 2.-.-.-), encoded by KEI1 and AUR1.
- ceramide-2 (C26) [Golgi] + 1-phosphatidyl-1D-myo-inositol (1-16:0, 2-18:1) [Golgi membrane] => inositol-P-ceramide B (C26) [Golgi] + diglyceride (1-16:0, 2-18:1) [Golgi membrane]. IPC synthase (PI (1-16:0, 2-18:1) ceramide-2 (C26)) (EC 2.-.-.-), encoded by KEI1 and AUR1.
- ceramide-4 (C24) [Golgi] + 1-phosphatidyl-1D-myo-inositol (1-16:0, 2-18:1) [Golgi membrane] => inositol-P-ceramide D (C24) [Golgi] + diglyceride (1-16:0, 2-18:1) [Golgi membrane]. IPC synthase (PI (1-16:0, 2-18:1) ceramide-4 (C24)) (EC 2.-.-.-), encoded by KEI1 and AUR1.
- ceramide-4 (C26) [Golgi] + 1-phosphatidyl-1D-myo-inositol (1-16:0, 2-18:1) [Golgi membrane] => inositol-P-ceramide D (C26) [Golgi] + diglyceride (1-16:0, 2-18:1) [Golgi membrane]. IPC synthase (PI (1-16:0, 2-18:1) ceramide-4 (C26)) (EC 2.-.-.-), encoded by KEI1 and AUR1.
- 1-phosphatidyl-1D-myo-inositol (1-16:0, 2-18:1) [endoplasmic reticulum membrane] <=> 1-phosphatidyl-1D-myo-inositol (1-16:0, 2-18:1) [vacuolar membrane]. 1-phosphatidyl-1D-myo-inositol (1-16:0, 2-18:1) transport, ER membrane-vacuolar membrane, no gene assigned.
- 1-phosphatidyl-1D-myo-inositol (1-16:0, 2-18:1) [endoplasmic reticulum membrane] <=> 1-phosphatidyl-1D-myo-inositol (1-16:0, 2-18:1) [cell envelope]. 1-phosphatidyl-1D-myo-inositol (1-16:0, 2-18:1) transport, ER membrane-cell envelope, no gene assigned.
- 1-phosphatidyl-1D-myo-inositol (1-16:0, 2-18:1) [endoplasmic reticulum membrane] <=> 1-phosphatidyl-1D-myo-inositol (1-16:0, 2-18:1) [nucleus]. 1-phosphatidyl-1D-myo-inositol (1-16:0, 2-18:1) transport, ER membrane-nucleus, no gene assigned.
- 1-phosphatidyl-1D-myo-inositol (1-16:1, 2-18:1) [cytoplasm] <=> 1-phosphatidyl-1D-myo-inositol (1-16:1, 2-18:1) [endoplasmic reticulum membrane]. 1-phosphatidyl-1D-myo-inositol (1-16:1, 2-18:1) transport, cytoplasm-ER membrane, no gene assigned.
- 1-phosphatidyl-1D-myo-inositol (1-16:1, 2-18:1) [endoplasmic reticulum membrane] <=> 1-phosphatidyl-1D-myo-inositol (1-16:1, 2-18:1) [Golgi membrane]. 1-phosphatidyl-1D-myo-inositol (1-16:1, 2-18:1) transport, ER membrane-Golgi membrane, no gene assigned.
- ceramide-1 (C24) [Golgi] + 1-phosphatidyl-1D-myo-inositol (1-16:1, 2-18:1) [Golgi membrane] => inositol-P-ceramide A (C24) [Golgi] + diglyceride (1-16:1, 2-18:1) [Golgi membrane]. IPC synthase (PI (1-16:1, 2-18:1) ceramide-1 (C24)) (EC 2.-.-.-), encoded by KEI1 and AUR1.
- ceramide-1 (C26) [Golgi] + 1-phosphatidyl-1D-myo-inositol (1-16:1, 2-18:1) [Golgi membrane] => inositol-P-ceramide A (C26) [Golgi] + diglyceride (1-16:1, 2-18:1) [Golgi membrane]. IPC synthase (PI (1-16:1, 2-18:1) ceramide-1 (C26)) (EC 2.-.-.-), encoded by KEI1 and AUR1.
- ceramide-2 (C24) [Golgi] + 1-phosphatidyl-1D-myo-inositol (1-16:1, 2-18:1) [Golgi membrane] => inositol-P-ceramide B (C24) [Golgi] + diglyceride (1-16:1, 2-18:1) [Golgi membrane]. IPC synthase (PI (1-16:1, 2-18:1) ceramide-2 (C24)) (EC 2.-.-.-), encoded by KEI1 and AUR1.
- ceramide-2 (C26) [Golgi] + 1-phosphatidyl-1D-myo-inositol (1-16:1, 2-18:1) [Golgi membrane] => inositol-P-ceramide B (C26) [Golgi] + diglyceride (1-16:1, 2-18:1) [Golgi membrane]. IPC synthase (PI (1-16:1, 2-18:1) ceramide-2 (C26)) (EC 2.-.-.-), encoded by KEI1 and AUR1.
- ceramide-4 (C24) [Golgi] + 1-phosphatidyl-1D-myo-inositol (1-16:1, 2-18:1) [Golgi membrane] => inositol-P-ceramide D (C24) [Golgi] + diglyceride (1-16:1, 2-18:1) [Golgi membrane]. IPC synthase (PI (1-16:1, 2-18:1) ceramide-4 (C24)) (EC 2.-.-.-), encoded by KEI1 and AUR1.
- ceramide-4 (C26) [Golgi] + 1-phosphatidyl-1D-myo-inositol (1-16:1, 2-18:1) [Golgi membrane] => inositol-P-ceramide D (C26) [Golgi] + diglyceride (1-16:1, 2-18:1) [Golgi membrane]. IPC synthase (PI (1-16:1, 2-18:1) ceramide-4 (C26)) (EC 2.-.-.-), encoded by KEI1 and AUR1.
- 1-phosphatidyl-1D-myo-inositol (1-16:1, 2-18:1) [endoplasmic reticulum membrane] <=> 1-phosphatidyl-1D-myo-inositol (1-16:1, 2-18:1) [vacuolar membrane]. 1-phosphatidyl-1D-myo-inositol (1-16:1, 2-18:1) transport, ER membrane-vacuolar membrane, no gene assigned.
- 1-phosphatidyl-1D-myo-inositol (1-16:1, 2-18:1) [endoplasmic reticulum membrane] <=> 1-phosphatidyl-1D-myo-inositol (1-16:1, 2-18:1) [cell envelope]. 1-phosphatidyl-1D-myo-inositol (1-16:1, 2-18:1) transport, ER membrane-cell envelope, no gene assigned.
- 1-phosphatidyl-1D-myo-inositol (1-16:1, 2-18:1) [endoplasmic reticulum membrane] <=> 1-phosphatidyl-1D-myo-inositol (1-16:1, 2-18:1) [nucleus]. 1-phosphatidyl-1D-myo-inositol (1-16:1, 2-18:1) transport, ER membrane-nucleus, no gene assigned.
- 1-phosphatidyl-1D-myo-inositol (1-18:1, 2-18:1) [cytoplasm] <=> 1-phosphatidyl-1D-myo-inositol (1-18:1, 2-18:1) [endoplasmic reticulum membrane]. 1-phosphatidyl-1D-myo-inositol (1-18:1, 2-18:1) transport, cytoplasm-ER membrane, no gene assigned.
- 1-phosphatidyl-1D-myo-inositol (1-18:1, 2-18:1) [endoplasmic reticulum membrane] <=> 1-phosphatidyl-1D-myo-inositol (1-18:1, 2-18:1) [Golgi membrane]. 1-phosphatidyl-1D-myo-inositol (1-18:1, 2-18:1) transport, ER membrane-Golgi membrane, no gene assigned.
- ceramide-1 (C24) [Golgi] + 1-phosphatidyl-1D-myo-inositol (1-18:1, 2-18:1) [Golgi membrane] => inositol-P-ceramide A (C24) [Golgi] + diglyceride (1-18:1, 2-18:1) [Golgi membrane]. IPC synthase (PI (1-18:1, 2-18:1) ceramide-1 (C24)) (EC 2.-.-.-), encoded by KEI1 and AUR1.
- ceramide-1 (C26) [Golgi] + 1-phosphatidyl-1D-myo-inositol (1-18:1, 2-18:1) [Golgi membrane] => inositol-P-ceramide A (C26) [Golgi] + diglyceride (1-18:1, 2-18:1) [Golgi membrane]. IPC synthase (PI (1-18:1, 2-18:1) ceramide-1 (C26)) (EC 2.-.-.-), encoded by KEI1 and AUR1.
- ceramide-2 (C24) [Golgi] + 1-phosphatidyl-1D-myo-inositol (1-18:1, 2-18:1) [Golgi membrane] => inositol-P-ceramide B (C24) [Golgi] + diglyceride (1-18:1, 2-18:1) [Golgi membrane]. IPC synthase (PI (1-18:1, 2-18:1) ceramide-2 (C24)) (EC 2.-.-.-), encoded by KEI1 and AUR1.
- ceramide-2 (C26) [Golgi] + 1-phosphatidyl-1D-myo-inositol (1-18:1, 2-18:1) [Golgi membrane] => inositol-P-ceramide B (C26) [Golgi] + diglyceride (1-18:1, 2-18:1) [Golgi membrane]. IPC synthase (PI (1-18:1, 2-18:1) ceramide-2 (C26)) (EC 2.-.-.-), encoded by KEI1 and AUR1.
- ceramide-4 (C24) [Golgi] + 1-phosphatidyl-1D-myo-inositol (1-18:1, 2-18:1) [Golgi membrane] => inositol-P-ceramide D (C24) [Golgi] + diglyceride (1-18:1, 2-18:1) [Golgi membrane]. IPC synthase (PI (1-18:1, 2-18:1) ceramide-4 (C24)) (EC 2.-.-.-), encoded by KEI1 and AUR1.
- ceramide-4 (C26) [Golgi] + 1-phosphatidyl-1D-myo-inositol (1-18:1, 2-18:1) [Golgi membrane] => inositol-P-ceramide D (C26) [Golgi] + diglyceride (1-18:1, 2-18:1) [Golgi membrane]. IPC synthase (PI (1-18:1, 2-18:1) ceramide-4 (C26)) (EC 2.-.-.-), encoded by KEI1 and AUR1.
- 1-phosphatidyl-1D-myo-inositol (1-18:1, 2-18:1) [endoplasmic reticulum membrane] <=> 1-phosphatidyl-1D-myo-inositol (1-18:1, 2-18:1) [vacuolar membrane]. 1-phosphatidyl-1D-myo-inositol (1-18:1, 2-18:1) transport, ER membrane-vacuolar membrane, no gene assigned.
- 1-phosphatidyl-1D-myo-inositol (1-18:1, 2-18:1) [endoplasmic reticulum membrane] <=> 1-phosphatidyl-1D-myo-inositol (1-18:1, 2-18:1) [cell envelope]. 1-phosphatidyl-1D-myo-inositol (1-18:1, 2-18:1) transport, ER membrane-cell envelope, no gene assigned.
- 1-phosphatidyl-1D-myo-inositol (1-18:1, 2-18:1) [endoplasmic reticulum membrane] <=> 1-phosphatidyl-1D-myo-inositol (1-18:1, 2-18:1) [nucleus]. 1-phosphatidyl-1D-myo-inositol (1-18:1, 2-18:1) transport, ER membrane-nucleus, no gene assigned.
- sn-glycero-3-phosphocholine [endoplasmic reticulum membrane] <=> sn-glycero-3-phosphocholine [cytoplasm]. sn-glycero-3-phosphocholine transport, ER membrane-cytoplasm, no gene assigned.
- lauroyl-CoA [cytoplasm] <=> lauroyl-CoA [lipid particle]. lauroyl-CoA transport, cytoplasm-lipid particle, no gene assigned.
- myristoyl-CoA [cytoplasm] <=> myristoyl-CoA [lipid particle]. myristoyl-CoA transport, cytoplasm-lipid particle, no gene assigned.
- palmitoyl-CoA [cytoplasm] <=> palmitoyl-CoA [lipid particle]. palmitoyl-CoA transport, cytoplasm-lipid particle, no gene assigned.
- palmitoleoyl-CoA(4-) [cytoplasm] <=> palmitoleoyl-CoA(4-) [lipid particle]. palmitoleoyl-CoA transport, cytoplasm-lipid particle, no gene assigned.
- stearoyl-CoA [cytoplasm] <=> stearoyl-CoA [lipid particle]. stearoyl-CoA transport, cytoplasm-lipid particle, no gene assigned.
- oleoyl-CoA [cytoplasm] <=> oleoyl-CoA [lipid particle]. oleoyl-CoA transport, cytoplasm-lipid particle, no gene assigned.
- glycerol 3-phosphate [cytoplasm] <=> glycerol 3-phosphate [lipid particle]. glycerol 3-phosphate transport, cytoplasm-lipid particle, no gene assigned.
- NADPH [cytoplasm] <=> NADPH [lipid particle]. NADPH transport, cytoplasm-lipid particle, no gene assigned.
- ATP [cytoplasm] <=> ATP [lipid particle]. ATP transport, cytoplasm-lipid particle, no gene assigned.
- AMP [cytoplasm] <=> AMP [lipid particle]. AMP transport, cytoplasm-lipid particle, no gene assigned.
- diphosphate [cytoplasm] <=> diphosphate [lipid particle]. diphosphate transport, cytoplasm-lipid particle, no gene assigned.
- H2O [cytoplasm] <=> H2O [lipid particle]. H2O transport, cytoplasm-lipid particle, no gene assigned.
- glycerol [lipid particle] <=> glycerol [cytoplasm]. glycerol transport, lipid particle-cytoplasm, no gene assigned.